Pathway: RNA degradation - Budorcas taxicolor (takin)
KEGG pathway btax03018
Organism: Budorcas taxicolor (takin) (Eukaryotes > Animals > Mammals > Artiodactyla)
Derived from the reference map by orthology, which does not show that the pathway is active here.
Class: Genetic Information Processing > Folding, sorting and degradation

[Interactions and regulation (reference wiring, genes placed by orthology)]
  PAN2 binds PAN3.
  PABPC4 group (PABPC4, PABPC1L, PABPC1, PABPC4L, PABPC5, PABPC1L2B, 128067293 [PABPC], 128070499 [PABPC]) binds TOB2 group (TOB2, BTG1, BTG3, BTG4, BTG2, TOB1).
  PABPC4 group activates PAN3 by binding.
  PABPC4 group activates CNOT8/CNOT7.

[Genes]
  PFKM (128047347): ATP-dependent 6-phosphofructokinase, muscle type [K00850; EC 2.7.1.11]
  PFKL (128055287): ATP-dependent 6-phosphofructokinase, liver type [K00850; EC 2.7.1.11]
  PFKP (128058707): ATP-dependent 6-phosphofructokinase, platelet type [K00850; EC 2.7.1.11]
  PNPT1 (128056023): polyribonucleotide nucleotidyltransferase 1, mitochondrial [K00962; EC 2.7.7.8]
  PNLDC1 (128053392): poly(A)-specific ribonuclease PNLDC1 [K01148; EC 3.1.13.4]
  PARN (128062901): poly(A)-specific ribonuclease PARN isoform X1 [K01148; EC 3.1.13.4]
  ENO2 (128047879): gamma-enolase [K01689; EC 4.2.1.11]
  ENO1 (128061881): alpha-enolase isoform X1 [K01689; EC 4.2.1.11]
  ENO3 (128064399): beta-enolase isoform X1 [K01689; EC 4.2.1.11]
  TENT4B (128063303): terminal nucleotidyltransferase 4B [K03514; EC 2.7.7.19]
  TENT4A (128065958): terminal nucleotidyltransferase 4A isoform X1 [K03514; EC 2.7.7.19]
  EXOSC9 (128049745): exosome complex component RRP45 isoform X1 [K03678]
  EXOSC2 (128056126): exosome complex component RRP4 [K03679]
  EXOSC3 (128052594): exosome complex component RRP40 [K03681]
  HSPA9 (128051625): stress-70 protein, mitochondrial [K04043]
  HSPD1 (128062057): 60 kDa heat shock protein, mitochondrial isoform X1 [K04077; EC 5.6.1.7]
  EXOSC1 (128067845): exosome complex component CSL4 [K07573]
  CNOT4 (128047076): CCR4-NOT transcription complex subunit 4 isoform X1 [K10643; EC 2.3.2.27]
  EXOSC4 (128059412): exosome complex component RRP41 [K11600]
  PAN2 (128049037): PAN2-PAN3 deadenylation complex catalytic subunit PAN2 isoform X1 [K12571; EC 3.1.13.4]
  PAN3 (128057696): PAN2-PAN3 deadenylation complex subunit PAN3 [K12572]
  CNOT3 (128063079): CCR4-NOT transcription complex subunit 3 [K12580]
  CNOT8 (128051112): CCR4-NOT transcription complex subunit 8 [K12581]
  CNOT7 (128068236): CCR4-NOT transcription complex subunit 7 [K12581]
  DCPS (128068938): m7GpppX diphosphatase [K12584; EC 3.6.1.59]
  DIS3 (128057691): exosome complex exonuclease RRP44 [K12585; EC 3.1.13.-]
  EXOSC8 (128057484): exosome complex component RRP43 [K12586]
  EXOSC6 (128063279): exosome complex component MTR3 [K12587]
  EXOSC7 (128046724): exosome complex component RRP42 [K12589]
  EXOSC5 (128063515): exosome complex component RRP46 [K12590]
  EXOSC10 (128061231): exosome component 10 isoform X1 [K12591; EC 3.1.13.-]
  C1D (128056586): nuclear nucleic acid-binding protein C1D isoform X1 [K12592]
  128058012: M-phase phosphoprotein 6-like [K12593]
  MPHOSPH6 (128063648): M-phase phosphoprotein 6 [K12593]
  ZCCHC7 (128052632): zinc finger CCHC domain-containing protein 7 [K12597]
  MTREX (128065944): exosome RNA helicase MTR4 [K12598; EC 5.6.2.6]
  SKIC2 (128056972): SKI2 subunit of superkiller complex protein [K12599; EC 5.6.2.6]
  SKIC3 (128050888): SKI3 subunit of superkiller complex protein [K12600]
  SKIC8 (128066735): SKI8 subunit of superkiller complex protein isoform X1 [K12602]
  CNOT6L (128049739): CCR4-NOT transcription complex subunit 6-like [K12603; EC 3.1.13.4]
  CNOT6 (128051190): CCR4-NOT transcription complex subunit 6 [K12603; EC 3.1.13.4]
  CNOT1 (128062815): CCR4-NOT transcription complex subunit 1 isoform X1 [K12604]
  CNOT2 (128047593): CCR4-NOT transcription complex subunit 2 isoform X1 [K12605]
  CNOT9 (128066825): CCR4-NOT transcription complex subunit 9 [K12606]
  CNOT10 (128045238): CCR4-NOT transcription complex subunit 10 [K12607]
  DCP1A (128047020): mRNA-decapping enzyme 1A [K12610; EC 3.-.-.-]
  DCP1B (128048946): mRNA-decapping enzyme 1B [K12611; EC 3.-.-.-]
  DCP2 (128054391): m7GpppN-mRNA hydrolase [K12613; EC 3.6.1.62]
  DDX6 (128060119): probable ATP-dependent RNA helicase DDX6 [K12614; EC 5.6.2.7]
  EDC3 (128066540): enhancer of mRNA-decapping protein 3 [K12615]
  EDC4 (128062899): enhancer of mRNA-decapping protein 4 isoform X1 [K12616]
  PATL1 (128060302): protein PAT1 homolog 1 isoform X1 [K12617]
  XRN1 (128057788): 5'-3' exoribonuclease 1 [K12618; EC 3.1.13.-]
  XRN2 (128058161): 5'-3' exoribonuclease 2 isoform X1 [K12619; EC 3.1.13.-]
  128053741: U6 snRNA-associated Sm-like protein LSm1 [K12620]
  LSM1 (128068286): U6 snRNA-associated Sm-like protein LSm1 [K12620]
  LSM2 (128056313): U6 snRNA-associated Sm-like protein LSm2 [K12621]
  LSM3 (128048895): U6 snRNA-associated Sm-like protein LSm3 [K12622]
  LSM4 (128050806): U6 snRNA-associated Sm-like protein LSm4 [K12623]
  LSM5 (128046729): U6 snRNA-associated Sm-like protein LSm5 [K12624]
  LSM6 (128062318): U6 snRNA-associated Sm-like protein LSm6 [K12625]
  LSM7 (128050703): U6 snRNA-associated Sm-like protein LSm7 [K12626]
  LSM8 (128046299): LSM8 homolog, U6 small nuclear RNA associated [K12627]
  PABPC4 (128044326): polyadenylate-binding protein 4 isoform X1 [K13126]
  PABPC1L (128058320): polyadenylate-binding protein 1-like [K13126]
  PABPC1 (128059096): polyadenylate-binding protein 1 [K13126]
  PABPC4L (128062450): polyadenylate-binding protein 4-like [K13126]
  128067293: polyadenylate-binding protein 1-like [K13126]
  PABPC5 (128070250): polyadenylate-binding protein 5 [K13126]
  PABPC1L2B (128070391): polyadenylate-binding protein 1-like 2 [K13126]
  128070499: polyadenylate-binding protein 1-like 2 [K13126]
  DHX36 (128044452): ATP-dependent DNA/RNA helicase DHX36 [K14442; EC 5.6.2.6]
  TOB2 (128047402): protein Tob2 [K14443]
  BTG1 (128047661): protein BTG1 [K14443]
  BTG3 (128050273): protein BTG3 [K14443]
  BTG4 (128060984): protein BTG4 [K14443]
  BTG2 (128061387): protein BTG2 [K14443]
  TOB1 (128064596): protein Tob1 [K14443]
  NUDT16 (128057587): U8 snoRNA-decapping enzyme [K16855; EC 3.6.1.62, 3.6.1.64]
  DIS3L (128053935): DIS3-like exonuclease 1 [K18681; EC 3.1.13.-]
